Protein glycosylation in Streptomyces hundungensis

Class: Protein modification. Proteins placed by automatic annotation (unreviewed entries).

Other members. Genes: pmt (DWB77_04513, A0A387HI35)
